Cell cycle - Caulobacter - Erythrobacter mangrovi
KEGG pathway emv04112
Organism: Erythrobacter mangrovi (Prokaryotes > Bacteria > Alphaproteobacteria > Erythrobacter)
Genes are placed on KEGG's reference pathway by orthology. The organism may not use every step.
Only part of this genome's gene assignments is listed here.
Class: Cellular Processes > Cell growth and death

Cell cycle progression of Caulobacter crescentus is implemented by an elaborate transcriptional regulatory network. During the life cycle, Caulobacter divides asymmetrically producing two distinct cell types with specialized development programs. The sessile stalked cell immediately initiates a new round of division cycle, whereas the motile swarmer cell remains in the G1 phase for a defined interval before differentiating into the stalked cell and entering into the S phase. The division process is centered around three master regulator proteins, DnaA, GcrA, and CtrA. DnaA and GcrA together drive the synthesis of proteins needed to complete DNA replication. CtrA controls the transcription of a diverse group of genes, which are required for essential morphological, metabolic, and cell cycle events.

Interactions and regulation (reference wiring, genes placed by orthology)
- Key: -> activation, -| inhibition, => induced expression, =| repressed expression, --- binding, -+- dissociation, ..> indirect effect, -/- lost interaction, ... state change.
- dnaA => HQR01_13835 [dnaB]
- HQR01_11090 [cckA] -> HQR01_01975 [chpT] (phosphorylation)
- lon -| HQR01_00840 [ccrM]

Genes
- lon (HQR01_07250): endopeptidase La [K01338; EC 3.4.21.53]
- HQR01_02040: ATP-dependent Clp protease proteolytic subunit [K01358; EC 3.4.21.92]
- HQR01_02045: ATP-dependent Clp protease proteolytic subunit [K01358; EC 3.4.21.92]
- dnaA (HQR01_14065): chromosomal replication initiator protein [K02313]
- HQR01_13835: replicative DNA helicase [K02314; EC 5.6.2.3]
- murG (HQR01_01405): undecaprenyldiphospho-muramoylpentapeptide beta-N-acetylglucosaminyltransferase [K02563; EC 2.4.1.227]
- HQR01_10510: Flp family type IVb pilin [K02651]
- ftsZ (HQR01_01375): cell division protein FtsZ [K03531]
- clpX (HQR01_02035): ATP-dependent Clp protease ATP-binding subunit ClpX [K03544]
- ftsA (HQR01_01380): cell division protein FtsA [K03590]
- HQR01_03770: TIGR02281 family clan AA aspartic protease [K06985]
- rseP (HQR01_07395): regulator of sigma E protease [K11749; EC 3.4.24.-]
- HQR01_00840: site-specific DNA-methyltransferase [K13581; EC 2.1.1.72]
- HQR01_11090: response regulator [K13587; EC 2.7.13.3]
- HQR01_01975: histidine phosphotransferase [K13588]
